Pantothenate/CoA biosynthesis in Erythrobacter litoralis HTCC2594

Genome GCF_000013005.1 (Alphaproteobacteria); 6 of 13 orthologous groups present.

- PanB, Ketopantoate hydroxymethyltransferase (COG0413; EC 2.1.2.11): EL2594_RS05290 (WP_011413997.1, 289 aa)
  (6R)-5,10-methylene-5,6,7,8-tetrahydrofolate + 3-methyl-2-oxobutanoate + H2O = 2-dehydropantoate + (6S)-5,6,7,8-tetrahydrofolate
- GadA, Aspartate 1-decarboxylase (COG0076; EC 4.1.1.11): EL2594_RS00285 (WP_041685435.1, 410 aa)
  L-aspartate + H(+) = beta-alanine + CO2
- PanC, Pantothenate synthetase (pantoate--beta-alanine ligase, AMP-forming) (COG0414; EC 6.3.2.1): EL2594_RS13490 (WP_011415654.1, 286 aa)
  (R)-pantoate + beta-alanine + ATP = (R)-pantothenate + AMP + diphosphate + H(+)
- CoaBC, Phosphopantothenoylcysteine synthetase (COG0452; EC 4.1.1.36;EC 6.3.2.5): EL2594_RS10395 (WP_233994264.1, 564 aa)
  N-[(R)-4-phosphopantothenoyl]-L-cysteine + H(+) = (R)-4'-phosphopantetheine + CO2; (R)-4'-phosphopantothenate + L-cysteine + CTP = N-[(R)-4-phosphopantothenoyl]-L-cysteine + CMP + diphosphate + H(+)
- CoaD, Phosphopantetheine adenylyltransferase (COG0669; EC 2.7.7.3): EL2594_RS05525 (WP_011414044.1, 170 aa)
  (R)-4'-phosphopantetheine + ATP + H(+) = 3'-dephospho-CoA + diphosphate
- CoaE, Dephospho-CoA kinase (COG0237; EC 2.7.1.24): EL2594_RS12770 (WP_011415511.1, 196 aa)
  3'-dephospho-CoA + ATP = ADP + CoA + H(+)
Not found in this genome: PanE (COG1893), PanD (COG0853), aPPS (COG1701), CoaA (COG1072), PanK (COG5146), PoK (COG1829), CAB4 (COG1019)
